Molybdopterin biosynthesis in Lautropia dentalis

Class: Cofactor biosynthesis. Proteins placed by automatic annotation (unreviewed entries).

Member: molybdopterin synthase (EC 2.8.1.12). Genes: moaE (EHV23_06195, A0A3R8NTW6)
  2 [molybdopterin-synthase sulfur-carrier protein]-C-terminal-Gly-aminoethanethioate + cyclic pyranopterin phosphate + H2O = molybdopterin + 2 [molybdopterin-synthase sulfur-carrier protein]-C-terminal Gly-Gly + 2 H(+) [RHEA:26333]
Member: molybdopterin adenylyltransferase (EC 2.7.7.75). Genes: EHV23_06580 (A0A3R8MT13)
  molybdopterin + ATP + H(+) = adenylyl-molybdopterin + diphosphate [RHEA:31331]
Member: molybdopterin molybdotransferase (EC 2.10.1.1). Genes: EHV23_07060 (A0A3R8LPW1), EHV23_06185 (A0A426FSQ6)
  adenylyl-molybdopterin + molybdate = Mo-molybdopterin + AMP + H(+) [RHEA:35047]
Member: GTP 3',8-cyclase (EC 4.1.99.22). Genes: moaA (EHV23_07070, A0A426FTB0)
  GTP + AH2 + S-adenosyl-L-methionine = (8S)-3',8-cyclo-7,8-dihydroguanosine 5'-triphosphate + 5'-deoxyadenosine + L-methionine + A + H(+) [RHEA:49576]
Member: cyclic pyranopterin monophosphate synthase (EC 4.6.1.17). Genes: moaC (EHV23_00260, A0A426FQ14)
  (8S)-3',8-cyclo-7,8-dihydroguanosine 5'-triphosphate = cyclic pyranopterin phosphate + diphosphate [RHEA:49580]
